DTMP biosynthesis via salvage pathway in Pannonibacter tanglangensis

Class: Pyrimidine metabolism. Proteins placed by automatic annotation (unreviewed entries).

Sub-pathway: dTMP from thymine
Step 1 of 2: thymidine phosphorylase (EC 2.4.2.4); pyrimidine-nucleoside phosphorylase (EC 2.4.2.2). Genes: deoA (GWI72_13140, A0A7X5J963)
  thymidine + phosphate = 2-deoxy-alpha-D-ribose 1-phosphate + thymine [RHEA:16037]
